# LOC_Os01g07480 targets (part 1 of 2)

Organism: Oryza sativa Japonica Group
Source: PlantRegMap
Method: promoter motif matches that lie in conserved elements or pass the FunTFBS conservation filter

Targets with a functional binding site (FunTFBS) (1009):
LOC_Os02g09690, LOC_Os01g53820, LOC_Os09g03480, LOC_Os12g13530, LOC_Os05g38870, LOC_Os03g07100, LOC_Os01g71220, LOC_Os03g53770, LOC_Os02g17840, LOC_Os04g57140, LOC_Os01g16020, LOC_Os04g31190, LOC_Os12g40130, LOC_Os03g05020, LOC_Os02g49680, LOC_Os07g39530, LOC_Os09g09960, LOC_Os10g36490, LOC_Os01g51490, LOC_Os02g24134, LOC_Os01g73420, LOC_Os06g36920, LOC_Os04g49180, LOC_Os11g38100, LOC_Os06g03676,
LOC_Os01g49930, LOC_Os03g35420, LOC_Os08g13480, LOC_Os07g33954, LOC_Os03g58180, LOC_Os11g11180, LOC_Os09g15540, LOC_Os09g15320, LOC_Os05g23398, LOC_Os03g22180, LOC_Os05g03339, LOC_Os08g19930, LOC_Os04g08320, LOC_Os01g20190, LOC_Os01g19970, LOC_Os01g73790, LOC_Os11g10434, LOC_Os06g32520, LOC_Os01g31570, LOC_Os09g20670, LOC_Os10g10140, LOC_Os08g31210, LOC_Os09g20390, LOC_Os05g41110, LOC_Os12g07240,
LOC_Os03g59310, LOC_Os03g63250, LOC_Os04g21470, LOC_Os03g18840, LOC_Os06g02510, LOC_Os04g55680, LOC_Os03g26030, LOC_Os01g43500, LOC_Os11g01270, LOC_Os04g52850, LOC_Os06g39000, LOC_Os04g24950, LOC_Os06g31220, LOC_Os02g05720, LOC_Os02g20844, LOC_Os03g01910, LOC_Os05g23450, LOC_Os04g32510, LOC_Os04g26090, LOC_Os11g28210, LOC_Os03g16874, LOC_Os04g46894, LOC_Os05g27940, LOC_Os01g18660, LOC_Os08g22840,
LOC_Os06g08510, LOC_Os07g36465, LOC_Os01g52200, LOC_Os01g24190, LOC_Os10g38970, LOC_Os12g13460, LOC_Os09g17040, LOC_Os10g28410, LOC_Os02g01350, LOC_Os04g33460, LOC_Os10g28830, LOC_Os12g22670, LOC_Os12g23340, LOC_Os01g58350, LOC_Os06g06670, LOC_Os06g01810, LOC_Os07g30220, LOC_Os10g11170, LOC_Os01g68010, LOC_Os07g43510, LOC_Os07g25430, LOC_Os01g10460, LOC_Os06g06740, LOC_Os04g40380, LOC_Os04g47940,
LOC_Os10g31970, LOC_Os02g56980, LOC_Os04g16190, LOC_Os03g55320, LOC_Os02g03575, LOC_Os03g11280, LOC_Os07g41260, LOC_Os01g31124, LOC_Os02g55770, LOC_Os01g25240, LOC_Os06g39906, LOC_Os12g38610, LOC_Os03g64350, LOC_Os01g46730, LOC_Os05g23460, LOC_Os04g10219, LOC_Os06g07878, LOC_Os01g32460, LOC_Os01g38780, LOC_Os12g16680, LOC_Os02g56910, LOC_Os12g43730, LOC_Os05g41570, LOC_Os09g37446, LOC_Os02g56740,
LOC_Os03g37030, LOC_Os11g08980, LOC_Os05g08414, LOC_Os06g46000, LOC_Os11g05400, LOC_Os02g36990, LOC_Os05g38490, LOC_Os08g32260, LOC_Os09g20560, LOC_Os09g25370, LOC_Os07g14530, LOC_Os09g12270, LOC_Os03g10120, LOC_Os10g36480, LOC_Os08g04760, LOC_Os03g54190, LOC_Os01g60790, LOC_Os02g05800, LOC_Os06g49980, LOC_Os08g25470, LOC_Os01g37220, LOC_Os03g38930, LOC_Os09g28440, LOC_Os12g02950, LOC_Os03g62360,
LOC_Os11g05980, LOC_Os01g14550, LOC_Os07g07360, LOC_Os02g51580, LOC_Os01g71660, LOC_Os03g47300, LOC_Os01g23660, LOC_Os04g56760, LOC_Os01g58510, LOC_Os11g30000, LOC_Os01g58100, LOC_Os04g26841, LOC_Os01g56720, LOC_Os12g01580, LOC_Os12g07480, LOC_Os11g34740, LOC_Os08g44480, LOC_Os02g12330, LOC_Os06g41910, LOC_Os01g16610, LOC_Os01g67540, LOC_Os01g56120, LOC_Os02g57870, LOC_Os05g22370, LOC_Os05g38680,
LOC_Os05g46270, LOC_Os04g01240, LOC_Os03g02480, LOC_Os08g20630, LOC_Os08g09900, LOC_Os06g48534, LOC_Os03g38210, LOC_Os12g01574, LOC_Os09g19800, LOC_Os05g14310, LOC_Os12g33240, LOC_Os12g02520, LOC_Os05g34300, LOC_Os03g30680, LOC_Os02g34960, LOC_Os03g41932, LOC_Os03g60530, LOC_Os07g48330, LOC_Os06g09380, LOC_Os04g40740, LOC_Os05g05720, LOC_Os03g57540, LOC_Os03g59700, LOC_Os07g25710, LOC_Os03g13170,
LOC_Os02g32570, LOC_Os04g35290, LOC_Os07g40750, LOC_Os01g55880, LOC_Os05g41100, LOC_Os12g08720, LOC_Os12g05430, LOC_Os10g32860, LOC_Os05g04850, LOC_Os12g24240, LOC_Os05g38780, LOC_Os06g40600, LOC_Os04g57750, LOC_Os12g35360, LOC_Os07g45300, LOC_Os09g24320, LOC_Os07g33050, LOC_Os10g42404, LOC_Os05g48670, LOC_Os08g25780, LOC_Os02g41980, LOC_Os07g01260, LOC_Os04g31960, LOC_Os01g70150, LOC_Os12g34796,
LOC_Os06g45360, LOC_Os03g13960, LOC_Os01g70290, LOC_Os01g10200, LOC_Os04g14350, LOC_Os10g22080, LOC_Os05g51754, LOC_Os06g30330, LOC_Os03g08140, LOC_Os11g30040, LOC_Os10g28020, LOC_Os12g35490, LOC_Os02g19040, LOC_Os12g30730, LOC_Os02g55050, LOC_Os01g54610, LOC_Os09g36619, LOC_Os08g32780, LOC_Os07g12900, LOC_Os01g15300, LOC_Os11g10850, LOC_Os03g40780, LOC_Os02g56540, LOC_Os10g32960, LOC_Os12g40500,
LOC_Os05g14840, LOC_Os08g37960, LOC_Os02g06340, LOC_Os11g35810, LOC_Os08g27630, LOC_Os02g44124, LOC_Os02g58520, LOC_Os03g04390, LOC_Os04g16670, LOC_Os02g13910, LOC_Os11g47494, LOC_Os05g20129, LOC_Os03g50364, LOC_Os03g07800, LOC_Os07g36860, LOC_Os10g32070, LOC_Os01g12610, LOC_Os02g43810, LOC_Os03g43580, LOC_Os01g57480, LOC_Os02g34950, LOC_Os10g28280, LOC_Os09g39950, LOC_Os04g35760, LOC_Os04g42010,
LOC_Os03g24540, LOC_Os06g02160, LOC_Os11g07620, LOC_Os09g30090, LOC_Os08g02904, LOC_Os04g52800, LOC_Os05g32730, LOC_Os06g48780, LOC_Os11g40140, LOC_Os07g25360, LOC_Os09g36900, LOC_Os06g45970, LOC_Os03g47240, LOC_Os01g72660, LOC_Os02g40430, LOC_Os03g48830, LOC_Os06g45600, LOC_Os08g15090, LOC_Os02g12939, LOC_Os03g09830, LOC_Os02g20880, LOC_Os06g39520, LOC_Os02g35150, LOC_Os12g09600, LOC_Os09g29370,
LOC_Os06g42710, LOC_Os06g47480, LOC_Os02g34350, LOC_Os04g18790, LOC_Os05g47890, LOC_Os03g57790, LOC_Os05g50310, LOC_Os03g03470, LOC_Os12g07870, LOC_Os10g38820, LOC_Os03g07910, LOC_Os08g13400, LOC_Os06g04660, LOC_Os03g06160, LOC_Os07g08410, LOC_Os02g46956, LOC_Os11g27980, LOC_Os08g06050, LOC_Os12g41634, LOC_Os02g43519, LOC_Os07g16210, LOC_Os06g30460, LOC_Os01g72930, LOC_Os04g28490, LOC_Os02g20870,
LOC_Os08g32110, LOC_Os07g18140, LOC_Os12g32300, LOC_Os05g39500, LOC_Os04g58380, LOC_Os11g38150, LOC_Os05g04650, LOC_Os09g10960, LOC_Os08g05460, LOC_Os06g06900, LOC_Os09g21150, LOC_Os02g20980, LOC_Os09g20840, LOC_Os03g32630, LOC_Os02g03690, LOC_Os04g50990, LOC_Os04g55860, LOC_Os01g16340, LOC_Os04g29010, LOC_Os01g43400, LOC_Os02g06830, LOC_Os07g19390, LOC_Os05g13340, LOC_Os04g43700, LOC_Os06g40990,
LOC_Os06g07978, LOC_Os01g09670, LOC_Os10g37520, LOC_Os07g47520, LOC_Os02g03330, LOC_Os06g26130, LOC_Os03g59370, LOC_Os07g09580, LOC_Os02g02850, LOC_Os03g18830, LOC_Os03g50520, LOC_Os02g31140, LOC_Os11g13680, LOC_Os03g61890, LOC_Os08g01930, LOC_Os06g07140, LOC_Os02g02860, LOC_Os05g11360, LOC_Os06g12000, LOC_Os05g16410, LOC_Os05g28350, LOC_Os11g01720, LOC_Os04g15780, LOC_Os06g47570, LOC_Os01g68810,
LOC_Os05g02210, LOC_Os02g15610, LOC_Os01g57630, LOC_Os05g02410, LOC_Os01g04840, LOC_Os02g44690, LOC_Os01g03160, LOC_Os07g43604, LOC_Os05g41710, LOC_Os10g37850, LOC_Os09g15530, LOC_Os07g47590, LOC_Os10g02830, LOC_Os07g47670, LOC_Os07g10110, LOC_Os08g11650, LOC_Os10g25200, LOC_Os05g38330, LOC_Os05g15370, LOC_Os10g15390, LOC_Os11g27720, LOC_Os02g22700, LOC_Os12g02550, LOC_Os06g45930, LOC_Os05g03060,
LOC_Os04g33840, LOC_Os08g02340, LOC_Os11g27710, LOC_Os02g54720, LOC_Os03g07850, LOC_Os02g33580, LOC_Os11g12800, LOC_Os12g34500, LOC_Os02g05810, LOC_Os05g32470, LOC_Os07g31810, LOC_Os02g49080, LOC_Os03g56390, LOC_Os03g24170, LOC_Os12g02790, LOC_Os02g11850, LOC_Os03g50380, LOC_Os05g14810, LOC_Os06g04490, LOC_Os07g42560, LOC_Os02g02390, LOC_Os05g36320, LOC_Os08g31180, LOC_Os11g13830, LOC_Os10g29330,
LOC_Os09g32025, LOC_Os09g07040, LOC_Os03g47830, LOC_Os07g19550, LOC_Os02g51140, LOC_Os07g46620, LOC_Os01g44180, LOC_Os02g35170, LOC_Os02g04560, LOC_Os06g31210, LOC_Os02g06750, LOC_Os06g06310, LOC_Os02g04430, LOC_Os07g44630, LOC_Os07g25380, LOC_Os05g33514, LOC_Os06g10440, LOC_Os10g30270, LOC_Os04g12450, LOC_Os09g26420, LOC_Os09g23130, LOC_Os01g09560, LOC_Os05g09000, LOC_Os09g39590, LOC_Os01g52780,
LOC_Os09g09420, LOC_Os04g47140, LOC_Os09g29150, LOC_Os07g25560, LOC_Os04g22420, LOC_Os11g39770, LOC_Os09g25580, LOC_Os02g22540, LOC_Os02g36820, LOC_Os04g45360, LOC_Os03g52794, LOC_Os10g26730, LOC_Os03g24470, LOC_Os08g06070, LOC_Os05g06014, LOC_Os01g02860, LOC_Os05g03510, LOC_Os08g39480, LOC_Os12g37430, LOC_Os02g49130, LOC_Os08g29650, LOC_Os10g28950, LOC_Os05g30890, LOC_Os08g14020, LOC_Os06g09930,
LOC_Os08g07710, LOC_Os08g20440, LOC_Os11g32870, LOC_Os02g45580, LOC_Os05g31420, LOC_Os02g56160, LOC_Os07g29440, LOC_Os05g05490, LOC_Os07g43190, LOC_Os09g33790, LOC_Os08g14310, LOC_Os05g40740, LOC_Os02g34640, LOC_Os01g64900, LOC_Os03g11980, LOC_Os01g57450, LOC_Os02g02330, LOC_Os03g16730, LOC_Os01g47340, LOC_Os01g58080, LOC_Os07g08810, LOC_Os02g01970, LOC_Os11g02510, LOC_Os03g15590, LOC_Os03g05570,
LOC_Os01g73450, LOC_Os02g15130, LOC_Os04g47270, LOC_Os04g58130, LOC_Os12g32210, LOC_Os08g31080, LOC_Os04g42530, LOC_Os01g36690, LOC_Os11g04440, LOC_Os04g55130, LOC_Os12g04160, LOC_Os05g41440, LOC_Os04g16060, LOC_Os06g19030, LOC_Os03g42720, LOC_Os04g10230, LOC_Os08g30560, LOC_Os02g14620, LOC_Os06g50780, LOC_Os02g20729, LOC_Os06g37620, LOC_Os11g08610, LOC_Os01g14750, LOC_Os07g15580, LOC_Os01g14130,
LOC_Os05g38219, LOC_Os01g39136, LOC_Os07g39110, LOC_Os12g23350, LOC_Os04g33300, LOC_Os03g12790, LOC_Os03g01222, LOC_Os05g46380, LOC_Os02g50372, LOC_Os07g44360, LOC_Os03g17780, LOC_Os06g40740, LOC_Os08g19210, LOC_Os11g10000, LOC_Os02g21050, LOC_Os06g48870, LOC_Os05g01890, LOC_Os02g19580, LOC_Os05g22520, LOC_Os11g04050, LOC_Os05g31390, LOC_Os04g32760, LOC_Os02g48950, LOC_Os06g17050, LOC_Os12g06430,
LOC_Os04g01570, LOC_Os03g41662, LOC_Os07g07500, LOC_Os02g15594, LOC_Os01g40820, LOC_Os11g34220, LOC_Os03g52400, LOC_Os12g42010, LOC_Os06g48970, LOC_Os05g05200, LOC_Os03g31010, LOC_Os05g25030, LOC_Os05g48520, LOC_Os07g10660, LOC_Os03g01620, LOC_Os03g44750, LOC_Os01g56730, LOC_Os09g14880, LOC_Os11g12590, LOC_Os02g21580, LOC_Os06g49150, LOC_Os07g17360, LOC_Os03g05520, LOC_Os02g17850, LOC_Os02g09440,
LOC_Os06g22394, LOC_Os01g63870, LOC_Os04g56770, LOC_Os07g06610, LOC_Os08g34258, LOC_Os08g16720, LOC_Os03g16870, LOC_Os11g04850, LOC_Os03g31090, LOC_Os01g41970, LOC_Os04g51630, LOC_Os01g13670, LOC_Os01g18680, LOC_Os11g20010, LOC_Os05g40730, LOC_Os03g08700, LOC_Os03g02090, LOC_Os12g04710, LOC_Os05g46280, LOC_Os09g12320, LOC_Os05g42230, LOC_Os02g16560, LOC_Os06g29860, LOC_Os12g14960, LOC_Os04g59360,
LOC_Os02g54290, LOC_Os04g40040, LOC_Os06g24460, LOC_Os05g41480, LOC_Os02g17450, LOC_Os12g41610, LOC_Os07g48610, LOC_Os08g06130, LOC_Os03g18090, LOC_Os05g08530, LOC_Os08g06810, LOC_Os01g14760, LOC_Os05g07620, LOC_Os10g31520, LOC_Os05g39000, LOC_Os05g40490, LOC_Os01g58990, LOC_Os09g20600, LOC_Os06g04780, LOC_Os02g20830, LOC_Os01g12500, LOC_Os12g14120, LOC_Os06g01980, LOC_Os11g06670, LOC_Os08g38000,
LOC_Os06g08380, LOC_Os07g44560, LOC_Os05g25480, LOC_Os03g46190, LOC_Os06g33460, LOC_Os07g40760, LOC_Os06g13020, LOC_Os01g54250, LOC_Os08g37320, LOC_Os11g22460, LOC_Os06g07860, LOC_Os05g05520, LOC_Os02g03030, LOC_Os02g19540, LOC_Os05g18650, LOC_Os03g59710, LOC_Os01g16110, LOC_Os02g54410, LOC_Os11g37910, LOC_Os12g39950, LOC_Os11g31200, LOC_Os12g09680, LOC_Os04g52570, LOC_Os02g16529, LOC_Os03g11130,
LOC_Os02g01720, LOC_Os07g46770, LOC_Os12g16550, LOC_Os10g32348, LOC_Os09g29750, LOC_Os12g18210, LOC_Os03g06960, LOC_Os11g15610, LOC_Os09g02070, LOC_Os04g14790, LOC_Os11g34130, LOC_Os12g04880, LOC_Os01g25560, LOC_Os12g04740, LOC_Os07g47140, LOC_Os02g57270, LOC_Os07g37790, LOC_Os12g25120, LOC_Os05g28930, LOC_Os03g63260, LOC_Os06g06730, LOC_Os09g35970, LOC_Os01g39250, LOC_Os06g07270, LOC_Os07g24390,
LOC_Os07g31500, LOC_Os02g57670, LOC_Os07g18600, LOC_Os02g51840, LOC_Os02g02990, LOC_Os04g59494, LOC_Os03g26760, LOC_Os03g53430, LOC_Os03g17610, LOC_Os01g59990, LOC_Os02g39960, LOC_Os03g04750, LOC_Os02g56190, LOC_Os05g40820, LOC_Os01g04730, LOC_Os01g16910, LOC_Os01g17150, LOC_Os06g50630, LOC_Os09g35960, LOC_Os03g29740, LOC_Os01g72210, LOC_Os07g23460, LOC_Os06g26340, LOC_Os11g30030, LOC_Os03g47930,
LOC_Os03g19350, LOC_Os12g06800, LOC_Os03g54860, LOC_Os01g61350, LOC_Os05g38210, LOC_Os01g50490, LOC_Os03g24890, LOC_Os10g33980, LOC_Os08g02130, LOC_Os01g65260, LOC_Os07g28880, LOC_Os01g72200, LOC_Os05g14770, LOC_Os09g31434, LOC_Os06g17140, LOC_Os03g42880, LOC_Os11g47860, LOC_Os10g27190, LOC_Os09g20800, LOC_Os05g01880, LOC_Os02g55120, LOC_Os03g56290, LOC_Os11g03450, LOC_Os03g50220, LOC_Os09g22030,
LOC_Os05g10360, LOC_Os03g62670, LOC_Os02g56990, LOC_Os02g05070, LOC_Os09g22140, LOC_Os10g34570, LOC_Os05g19450, LOC_Os04g35770, LOC_Os01g42510, LOC_Os06g48510, LOC_Os03g21310, LOC_Os01g42070, LOC_Os04g21650, LOC_Os06g48280, LOC_Os05g39750, LOC_Os05g40720, LOC_Os01g46710, LOC_Os10g28790, LOC_Os02g37220, LOC_Os07g28290, LOC_Os05g43590, LOC_Os08g31110, LOC_Os11g02600, LOC_Os02g35950, LOC_Os03g15910,
LOC_Os05g07010, LOC_Os10g25260, LOC_Os09g38740, LOC_Os03g40110, LOC_Os07g33630, LOC_Os03g60930, LOC_Os10g27180, LOC_Os02g04490, LOC_Os06g05140, LOC_Os01g70580, LOC_Os03g57920, LOC_Os01g34360, LOC_Os03g21070, LOC_Os02g57290, LOC_Os03g37460, LOC_Os08g10400, LOC_Os02g03540, LOC_Os12g04860, LOC_Os12g29560, LOC_Os01g45850, LOC_Os03g16600, LOC_Os06g44760, LOC_Os02g51830, LOC_Os03g56241, LOC_Os01g67500,
LOC_Os02g33980, LOC_Os12g04000, LOC_Os12g21500, LOC_Os07g49150, LOC_Os03g44780, LOC_Os06g02100, LOC_Os09g32169, LOC_Os01g72205, LOC_Os02g54860, LOC_Os08g06220, LOC_Os05g27950, LOC_Os02g01230, LOC_Os05g39260, LOC_Os04g34984, LOC_Os06g25990, LOC_Os01g58980, LOC_Os02g39810, LOC_Os02g01410, LOC_Os02g55110, LOC_Os03g46200, LOC_Os11g36800, LOC_Os02g43310, LOC_Os08g10570, LOC_Os09g20530, LOC_Os08g23320,
LOC_Os09g21810, LOC_Os03g63860, LOC_Os05g05210, LOC_Os02g16670, LOC_Os07g10180, LOC_Os07g37940, LOC_Os05g02050, LOC_Os08g05820, LOC_Os04g58600, LOC_Os11g26420, LOC_Os03g42900, LOC_Os06g07580, LOC_Os06g07960, LOC_Os02g26140, LOC_Os05g38520, LOC_Os07g10720, LOC_Os01g01580, LOC_Os01g48220, LOC_Os02g53340, LOC_Os12g27280, LOC_Os11g08950, LOC_Os07g45320, LOC_Os03g15200, LOC_Os06g03590, LOC_Os07g09120,
LOC_Os02g54200, LOC_Os10g01540, LOC_Os03g61510, LOC_Os04g49920, LOC_Os03g63820, LOC_Os09g37510, LOC_Os01g10780, LOC_Os09g29350, LOC_Os11g24360, LOC_Os01g01930, LOC_Os05g43050, LOC_Os02g14570, LOC_Os09g35890, LOC_Os03g06760, LOC_Os06g12780, LOC_Os04g40130, LOC_Os06g02110, LOC_Os11g29850, LOC_Os12g39640, LOC_Os07g14620, LOC_Os05g08410, LOC_Os08g03990, LOC_Os04g52650, LOC_Os01g50180, LOC_Os09g09380,
LOC_Os11g26210, LOC_Os03g52780, LOC_Os07g39990, LOC_Os09g19700, LOC_Os05g28830, LOC_Os02g04420, LOC_Os04g42990, LOC_Os05g14990, LOC_Os12g37090, LOC_Os05g09290, LOC_Os06g47560, LOC_Os06g16610, LOC_Os08g12140, LOC_Os04g22330, LOC_Os10g32920, LOC_Os01g62360, LOC_Os12g32800, LOC_Os07g33570, LOC_Os08g34130, LOC_Os01g13590, LOC_Os01g32560, LOC_Os03g62420, LOC_Os01g03790, LOC_Os01g07050, LOC_Os11g14170,
LOC_Os08g44310, LOC_Os03g53920, LOC_Os04g52340, LOC_Os07g09710, LOC_Os04g54840, LOC_Os02g27450, LOC_Os08g33010, LOC_Os09g10250, LOC_Os12g18160, LOC_Os05g35900, LOC_Os06g45640, LOC_Os05g47660, LOC_Os04g58780, LOC_Os10g21170, LOC_Os02g08200, LOC_Os08g34249, LOC_Os03g11990, LOC_Os04g29050, LOC_Os06g33210, LOC_Os08g19460, LOC_Os01g41410, LOC_Os10g02980, LOC_Os04g25470, LOC_Os08g12840, LOC_Os07g32530,
LOC_Os04g57660, LOC_Os07g40510, LOC_Os07g09480, LOC_Os03g58380, LOC_Os03g46470, LOC_Os03g48840, LOC_Os02g18490, LOC_Os06g20050, LOC_Os08g41600, LOC_Os09g39594, LOC_Os03g43900, LOC_Os04g30230, LOC_Os10g43030, LOC_Os07g30790, LOC_Os01g59150, LOC_Os11g32990, LOC_Os04g47830, LOC_Os04g05050, LOC_Os12g30610, LOC_Os07g01570, LOC_Os01g58500, LOC_Os01g60480, LOC_Os04g51900, LOC_Os11g47260, LOC_Os03g58640,
LOC_Os03g55200, LOC_Os09g25220, LOC_Os01g65340, LOC_Os08g09820, LOC_Os10g17400, LOC_Os08g04810, LOC_Os12g07810, LOC_Os03g08940, LOC_Os03g12900, LOC_Os07g27110, LOC_Os11g22760, LOC_Os07g39800, LOC_Os01g42950, LOC_Os01g18130, LOC_Os08g01840, LOC_Os08g26860, LOC_Os06g22170, LOC_Os01g50730, LOC_Os01g67570, LOC_Os01g10790, LOC_Os07g06410, LOC_Os04g58690, LOC_Os07g48480, LOC_Os05g02560, LOC_Os12g06980,
LOC_Os06g30850, LOC_Os10g24880, LOC_Os09g14740, LOC_Os07g39660, LOC_Os07g18130, LOC_Os11g27680, LOC_Os11g19660, LOC_Os08g27150, LOC_Os03g07840, LOC_Os09g31458, LOC_Os09g28810, LOC_Os12g05740, LOC_Os12g27080, LOC_Os03g03110, LOC_Os05g02400, LOC_Os04g29380, LOC_Os01g41870, LOC_Os12g38860, LOC_Os03g06980, LOC_Os02g35160, LOC_Os02g01332, LOC_Os12g25190, LOC_Os09g27190, LOC_Os12g08390, LOC_Os06g01830,
LOC_Os01g58870, LOC_Os12g07990, LOC_Os06g49440, LOC_Os07g04750, LOC_Os07g47380, LOC_Os08g23730, LOC_Os05g44330, LOC_Os07g42670, LOC_Os07g01850, LOC_Os05g10210, LOC_Os09g29760, LOC_Os04g23710, LOC_Os03g09150, LOC_Os05g44950, LOC_Os08g15600, LOC_Os02g51540, LOC_Os11g04900, LOC_Os11g36740, LOC_Os05g26660, LOC_Os03g16440, LOC_Os04g47010, LOC_Os06g42220, LOC_Os11g42450, LOC_Os07g30800, LOC_Os01g69090,
LOC_Os02g33000, LOC_Os01g04020, LOC_Os12g17560, LOC_Os10g03300, LOC_Os09g04480, LOC_Os02g27790, LOC_Os11g32620, LOC_Os06g09950, LOC_Os10g19150

Targets with a motif in a conserved element (2654):
LOC_Os12g30150, LOC_Os05g08420, LOC_Os03g21020, LOC_Os05g46210, LOC_Os03g03820, LOC_Os08g42910, LOC_Os07g09630, LOC_Os12g40180, LOC_Os02g06910, LOC_Os12g05640, LOC_Os10g41790, LOC_Os07g15570, LOC_Os11g02200, LOC_Os03g18470, LOC_Os03g53500, LOC_Os03g52640, LOC_Os02g57500, LOC_Os01g57650, LOC_Os09g08430, LOC_Os03g16110, LOC_Os03g20190, LOC_Os04g51792, LOC_Os02g57990, LOC_Os03g02410, LOC_Os03g49350,
LOC_Os05g50650, LOC_Os05g06470, LOC_Os05g48820, LOC_Os02g35890, LOC_Os01g03510, LOC_Os09g36230, LOC_Os01g07080, LOC_Os12g01950, LOC_Os03g60240, LOC_Os02g52030, LOC_Os07g34360, LOC_Os10g26950, LOC_Os04g14140, LOC_Os04g02670, LOC_Os02g46120, LOC_Os01g67210, LOC_Os04g43340, LOC_Os02g49630, LOC_Os07g39290, LOC_Os01g10880, LOC_Os03g36470, LOC_Os11g27300, LOC_Os03g02390, LOC_Os04g38060, LOC_Os01g11580,
LOC_Os03g55970, LOC_Os07g12320, LOC_Os06g41060, LOC_Os04g10370, LOC_Os04g04310, LOC_Os07g06060, LOC_Os07g12810, LOC_Os02g03930, LOC_Os07g41800, LOC_Os03g25260, LOC_Os01g73234, LOC_Os01g19470, LOC_Os11g05050, LOC_Os04g38250, LOC_Os01g43630, LOC_Os06g30230, LOC_Os03g18520, LOC_Os01g49330, LOC_Os03g08800, LOC_Os01g10240, LOC_Os08g11250, LOC_Os12g38670, LOC_Os10g08850, LOC_Os02g51700, LOC_Os03g58720,
LOC_Os12g34380, LOC_Os02g51740, LOC_Os09g29420, LOC_Os09g32240, LOC_Os04g59460, LOC_Os04g50212, LOC_Os09g36590, LOC_Os02g35630, LOC_Os04g40850, LOC_Os08g32720, ChrUn.fgenesh.gene.94, LOC_Os10g37260, LOC_Os08g12680, LOC_Os06g45770, LOC_Os06g09660, LOC_Os03g14710, LOC_Os02g02570, LOC_Os07g02460, LOC_Os11g08740, LOC_Os06g25420, LOC_Os04g56540, LOC_Os12g23300, LOC_Os03g15120, LOC_Os01g10490, LOC_Os06g43060,
LOC_Os04g39650, LOC_Os03g18630, LOC_Os11g22690, LOC_Os10g32780, LOC_Os01g63840, LOC_Os11g28980, LOC_Os02g09540, LOC_Os05g05260, LOC_Os04g23210, LOC_Os06g10810, LOC_Os03g57090, LOC_Os12g39200, LOC_Os09g12500, LOC_Os11g29700, LOC_Os07g46740, LOC_Os06g39660, LOC_Os06g33520, LOC_Os09g25050, LOC_Os08g39050, LOC_Os06g08320, LOC_Os12g38650, LOC_Os02g43960, LOC_Os01g64690, LOC_Os06g42210, LOC_Os07g02120,
LOC_Os03g08260, LOC_Os09g36930, LOC_Os08g34750, LOC_Os08g16740, LOC_Os01g63160, LOC_Os04g17064, LOC_Os03g40700, LOC_Os05g06390, LOC_Os03g27110, LOC_Os03g10770, LOC_Os01g05140, LOC_Os01g65060, LOC_Os04g44760, LOC_Os07g07530, LOC_Os12g39350, LOC_Os05g37730, LOC_Os03g08250, LOC_Os12g40460, LOC_Os03g44890, LOC_Os08g27070, LOC_Os04g51680, LOC_Os10g38860, LOC_Os02g13860, LOC_Os04g43140, LOC_Os01g54380,
LOC_Os03g48904, LOC_Os01g04510, LOC_Os04g30020, LOC_Os04g43370, LOC_Os08g10649, LOC_Os10g30100, LOC_Os07g08160, LOC_Os04g14550, LOC_Os11g06930, LOC_Os06g37440, LOC_Os03g54890, LOC_Os01g47360, LOC_Os03g61030, LOC_Os12g13720, LOC_Os03g26960, LOC_Os01g03970, LOC_Os04g49500, LOC_Os01g21940, LOC_Os10g35140, LOC_Os03g52760, LOC_Os07g01760, LOC_Os02g55020, LOC_Os06g45220, LOC_Os09g33950, LOC_Os07g37040,
LOC_Os01g04600, LOC_Os02g03420, LOC_Os02g15360, LOC_Os04g47640, LOC_Os01g46460, LOC_Os03g21500, LOC_Os04g31820, LOC_Os06g04600, LOC_Os01g37800, LOC_Os03g14270, LOC_Os03g22120, LOC_Os11g25030, LOC_Os03g08820, LOC_Os03g19400, LOC_Os10g36340, LOC_Os01g49670, LOC_Os08g40070, LOC_Os01g49340, LOC_Os01g68545, LOC_Os01g55974, LOC_Os09g36120, LOC_Os02g04270, LOC_Os02g33720, LOC_Os01g67134, LOC_Os02g21090,
LOC_Os03g03270, LOC_Os04g42030, LOC_Os02g39155, LOC_Os04g44540, LOC_Os01g55320, LOC_Os06g04190, LOC_Os07g32040, LOC_Os09g30360, LOC_Os11g14300, LOC_Os09g32800, LOC_Os07g08870, LOC_Os11g06040, LOC_Os04g51990, LOC_Os07g39320, LOC_Os04g57370, LOC_Os08g44370, LOC_Os03g51120, LOC_Os03g64390, LOC_Os02g48640, LOC_Os03g10310, LOC_Os10g35950, LOC_Os07g12660, LOC_Os03g05630, LOC_Os02g55250, LOC_Os03g54084,
LOC_Os02g10540, LOC_Os04g47330, LOC_Os09g25314, LOC_Os11g07290, LOC_Os07g40800, LOC_Os04g33480, LOC_Os06g08760, LOC_Os09g19980, LOC_Os09g27240, LOC_Os04g31270, LOC_Os09g30466, LOC_Os05g05560, LOC_Os04g24530, LOC_Os09g25040, LOC_Os05g33050, LOC_Os04g35080, LOC_Os01g12800, LOC_Os01g72690, LOC_Os02g52640, LOC_Os01g70330, LOC_Os03g63290, LOC_Os01g07320, LOC_Os12g41190, LOC_Os01g22710, LOC_Os12g38630,
LOC_Os08g42550, LOC_Os08g05950, LOC_Os03g42060, LOC_Os12g04934, LOC_Os01g60190, LOC_Os03g19500, LOC_Os02g37880, LOC_Os04g38330, LOC_Os07g43060, LOC_Os04g40900, LOC_Os02g42210, ChrUn.fgenesh.gene.86, LOC_Os06g51070, LOC_Os10g42439, LOC_Os01g54020, LOC_Os06g09830, LOC_Os07g11440, LOC_Os03g61140, LOC_Os11g09140, LOC_Os07g35860, LOC_Os09g38300, LOC_Os05g46220, LOC_Os12g37415, LOC_Os06g35300, LOC_Os02g03000,
LOC_Os12g35580, LOC_Os03g30400, LOC_Os05g01420, LOC_Os12g13150, LOC_Os12g18770, LOC_Os03g19375, LOC_Os03g46310, LOC_Os01g62900, LOC_Os03g20590, LOC_Os09g28760, LOC_Os02g15200, LOC_Os12g21798, LOC_Os09g31060, LOC_Os01g45200, LOC_Os12g01940, LOC_Os04g37520, LOC_Os05g29676, LOC_Os06g17390, LOC_Os04g42690, LOC_Os02g41590, LOC_Os11g08330, LOC_Os07g38150, LOC_Os09g38755, LOC_Os07g40320, LOC_Os08g20610,
LOC_Os07g44730, LOC_Os06g10420, LOC_Os11g04220, LOC_Os06g30020, LOC_Os12g18140, LOC_Os09g24670, LOC_Os03g56320, LOC_Os10g05050, LOC_Os04g46490, LOC_Os08g24760, LOC_Os02g52540, LOC_Os11g03530, LOC_Os02g09750, LOC_Os08g40210, LOC_Os09g36890, LOC_Os03g29730, LOC_Os02g35600, LOC_Os07g44940, LOC_Os07g27650, LOC_Os06g49530, LOC_Os03g59530, LOC_Os02g03230, LOC_Os06g13010, LOC_Os12g06780, LOC_Os12g32374,
LOC_Os02g56219, LOC_Os02g48670, LOC_Os02g32460, LOC_Os08g41000, LOC_Os11g13710, LOC_Os12g04840, LOC_Os12g05180, LOC_Os07g31430, LOC_Os01g41565, LOC_Os11g07070, LOC_Os04g46190, LOC_Os01g63910, LOC_Os07g38540, LOC_Os11g07480, LOC_Os07g05580, LOC_Os03g13770, LOC_Os02g42920, LOC_Os02g58410, LOC_Os01g04110, LOC_Os04g53440, LOC_Os07g41950, LOC_Os09g34160, LOC_Os02g46839, LOC_Os09g19880, LOC_Os08g09110,
LOC_Os02g57050, LOC_Os05g45610, LOC_Os05g37340, LOC_Os03g25850, LOC_Os02g31980, LOC_Os05g44030, LOC_Os08g16840, LOC_Os04g37960, LOC_Os03g19760, LOC_Os08g05770, LOC_Os10g30870, LOC_Os07g01920, LOC_Os02g36540, LOC_Os06g03980, LOC_Os11g05150, LOC_Os12g07830, LOC_Os04g44780, LOC_Os10g42520, LOC_Os09g24560, LOC_Os09g38500, LOC_Os02g30600, LOC_Os03g16090, LOC_Os02g56210, LOC_Os06g08730, LOC_Os03g56830,
LOC_Os07g28810, LOC_Os05g02140, LOC_Os10g33874, LOC_Os04g58790, LOC_Os12g40770, LOC_Os06g36910, LOC_Os04g54610, LOC_Os02g10930, LOC_Os05g36050, LOC_Os06g08740, LOC_Os06g11520, LOC_Os09g03370, LOC_Os07g05190, LOC_Os09g31990, LOC_Os03g17084, LOC_Os02g58010, LOC_Os02g05780, LOC_Os12g42120, LOC_Os03g08810, LOC_Os04g33720, LOC_Os08g36700, LOC_Os01g07590, LOC_Os02g07630, LOC_Os01g69120, LOC_Os10g32820,
LOC_Os07g40790, LOC_Os07g12590, LOC_Os12g04220, LOC_Os01g52214, LOC_Os04g33280, LOC_Os12g01010, LOC_Os05g46260, LOC_Os01g71180, LOC_Os01g16100, LOC_Os07g43670, LOC_Os10g42280, LOC_Os02g12600, LOC_Os02g48470, LOC_Os06g07160, LOC_Os04g32090, LOC_Os03g48520, LOC_Os07g19050, LOC_Os03g55090, LOC_Os05g47850, LOC_Os09g38310, LOC_Os01g07070, LOC_Os01g61814, LOC_Os02g47330, LOC_Os03g11734, LOC_Os03g44820,
LOC_Os01g51634, LOC_Os05g45310, LOC_Os10g29570, LOC_Os03g14280, LOC_Os01g62120, LOC_Os06g13070, LOC_Os05g04710, LOC_Os03g62690, LOC_Os01g57900, LOC_Os04g19850, LOC_Os01g66020, LOC_Os06g47130, LOC_Os09g25945, LOC_Os05g03550, LOC_Os02g49992, LOC_Os02g47040, LOC_Os06g40790, LOC_Os03g05160, LOC_Os06g41750, LOC_Os03g35920, LOC_Os12g39340, LOC_Os02g45090, LOC_Os07g02780, LOC_Os03g60800, LOC_Os04g33190,
LOC_Os10g34990, LOC_Os10g25210, LOC_Os06g29430, LOC_Os03g02310, LOC_Os07g06440, LOC_Os02g09650, LOC_Os12g01820, LOC_Os06g45370, LOC_Os09g35900, LOC_Os03g57130, LOC_Os03g52450, LOC_Os09g28019, LOC_Os07g31140, LOC_Os06g20440, LOC_Os03g37140, LOC_Os02g14929, LOC_Os12g02120, LOC_Os01g46650, LOC_Os12g06570, LOC_Os08g05560, LOC_Os09g34330, LOC_Os09g24640, LOC_Os03g57170, LOC_Os01g61510, LOC_Os02g06400,
LOC_Os01g67750, LOC_Os06g44240, LOC_Os02g08120, LOC_Os06g47630, LOC_Os04g04060, LOC_Os07g41570, LOC_Os05g35170, LOC_Os10g11340, LOC_Os01g51620, LOC_Os01g55020, LOC_Os05g32070, LOC_Os11g07500, LOC_Os01g38030, LOC_Os05g14030, LOC_Os06g05400, LOC_Os12g38230, LOC_Os10g42540, LOC_Os05g07270, LOC_Os01g56910, LOC_Os03g23030, LOC_Os03g52840, LOC_Os04g41020, LOC_Os05g49030, LOC_Os08g33920, LOC_Os09g15389,
LOC_Os01g61700, LOC_Os10g23840, LOC_Os01g14960, LOC_Os03g53080, LOC_Os05g23430, LOC_Os02g07450, LOC_Os09g04670, LOC_Os04g49520, LOC_Os01g72700, LOC_Os01g70170, LOC_Os08g12630, LOC_Os02g27100, LOC_Os03g50720, LOC_Os11g31100, LOC_Os04g39770, LOC_Os10g21020, LOC_Os01g65940, LOC_Os03g63550, LOC_Os12g28520, LOC_Os02g40030, LOC_Os03g59540, LOC_Os03g52000, LOC_Os02g48690, LOC_Os05g29030, LOC_Os05g15800,
LOC_Os10g11320, LOC_Os07g11020, LOC_Os06g17130, LOC_Os03g21030, LOC_Os11g35070, LOC_Os06g40120, LOC_Os06g08500, LOC_Os03g14840, LOC_Os05g04210, LOC_Os06g13220, LOC_Os09g20910, LOC_Os08g02080, LOC_Os12g03170, LOC_Os12g40550, LOC_Os03g57870, LOC_Os02g35530, LOC_Os03g13030, LOC_Os03g19690, LOC_Os07g12110, LOC_Os02g07420, LOC_Os10g27120, LOC_Os08g44520, LOC_Os02g38480, LOC_Os02g52900, LOC_Os06g43850,
LOC_Os02g24980, LOC_Os05g34040, LOC_Os03g60740, LOC_Os11g05320, LOC_Os05g29000, LOC_Os03g22450, LOC_Os11g26160, LOC_Os03g22570, LOC_Os06g41700, LOC_Os06g09540, LOC_Os03g62200, LOC_Os11g43360, LOC_Os02g57980, LOC_Os08g31890, LOC_Os06g11640, LOC_Os07g10400, LOC_Os03g36270, LOC_Os08g23780, LOC_Os02g55170, LOC_Os01g72090, LOC_Os08g11700, LOC_Os02g57330, LOC_Os05g44160, LOC_Os06g51130, LOC_Os07g38010,
LOC_Os04g56640, LOC_Os12g16660, LOC_Os03g60210, LOC_Os01g73230, LOC_Os04g04320, LOC_Os12g16640, LOC_Os03g52620, LOC_Os12g05394, LOC_Os01g66870, LOC_Os01g16510, LOC_Os05g32190, LOC_Os07g46300, LOC_Os01g53294, LOC_Os04g51280, LOC_Os01g73810, LOC_Os10g42750, ChrUn.fgenesh.gene.83, LOC_Os03g53880, LOC_Os02g04550, LOC_Os05g32330, LOC_Os12g39070, LOC_Os02g56014, LOC_Os01g59320, LOC_Os08g04170, LOC_Os10g39190,
LOC_Os01g53980, LOC_Os04g44710, LOC_Os02g50210, LOC_Os02g48280, LOC_Os06g28040, LOC_Os01g06750, LOC_Os05g28720, LOC_Os03g15180, LOC_Os04g34030, LOC_Os02g39350, LOC_Os09g26290, LOC_Os02g13020, LOC_Os06g46870, LOC_Os12g07980, LOC_Os04g41580, LOC_Os05g05320, LOC_Os02g51280, LOC_Os01g22500, LOC_Os11g31570, LOC_Os04g44110, LOC_Os11g13850, LOC_Os11g30180, LOC_Os02g57470, LOC_Os09g27150, LOC_Os01g04320,
LOC_Os08g16910, LOC_Os05g34730, LOC_Os08g42950, LOC_Os06g13000, LOC_Os04g43690, LOC_Os02g45390, LOC_Os01g46090, LOC_Os06g13650, LOC_Os02g42470, LOC_Os05g06770, LOC_Os02g25700, LOC_Os12g07060, LOC_Os06g43160, LOC_Os09g09450, LOC_Os05g51500, LOC_Os02g08440, LOC_Os02g01930, LOC_Os03g43850, LOC_Os01g59060, LOC_Os03g63700, LOC_Os02g03810, LOC_Os01g41600, LOC_Os12g42560, LOC_Os12g07140, LOC_Os03g49510,
LOC_Os01g50032, LOC_Os04g51770, LOC_Os07g49230, LOC_Os02g03910, LOC_Os05g06840, LOC_Os04g56654, LOC_Os07g44640, LOC_Os02g03620, LOC_Os06g10220, LOC_Os01g58470, LOC_Os11g11520, LOC_Os05g49440, LOC_Os07g10610, LOC_Os04g40320, LOC_Os05g28300, LOC_Os01g17065, LOC_Os03g26791, LOC_Os01g16970, LOC_Os05g50930, LOC_Os02g57020, LOC_Os12g27060, LOC_Os07g34730, LOC_Os05g06380, LOC_Os02g44330, LOC_Os08g27100,
LOC_Os01g71050, LOC_Os05g38190, LOC_Os05g45900, LOC_Os04g02690, LOC_Os08g41840, LOC_Os03g25110, LOC_Os02g35590, LOC_Os08g28700, LOC_Os02g47360, LOC_Os01g38660, LOC_Os04g38530, LOC_Os09g38750, LOC_Os07g46500, LOC_Os06g50000, LOC_Os05g06790, LOC_Os03g21520, LOC_Os06g03850, LOC_Os03g05300, LOC_Os03g27340, LOC_Os08g38730, LOC_Os07g07250, LOC_Os05g32710, LOC_Os11g29810, LOC_Os03g22460, LOC_Os03g50090,
LOC_Os01g61210, LOC_Os02g10490, LOC_Os12g32280, LOC_Os05g11710, LOC_Os01g16930, LOC_Os01g42140, LOC_Os09g28380, LOC_Os03g47260, LOC_Os10g31864, LOC_Os02g25020, LOC_Os02g08018, LOC_Os12g37780, LOC_Os11g38670, LOC_Os03g53350, LOC_Os11g40390, LOC_Os09g15810, LOC_Os05g46290, LOC_Os02g39730, LOC_Os01g14070, LOC_Os06g45660, LOC_Os05g13950, LOC_Os12g30555, LOC_Os12g35640, LOC_Os08g08740, LOC_Os07g46550,
LOC_Os08g29150, LOC_Os06g41600, LOC_Os03g54930, LOC_Os02g15760, LOC_Os12g42090, LOC_Os10g39950, LOC_Os03g25130, LOC_Os04g52420, LOC_Os12g05770, LOC_Os08g35470, LOC_Os01g08960, LOC_Os06g44870, LOC_Os04g35090, LOC_Os03g60780, LOC_Os02g27769, LOC_Os11g19810, LOC_Os08g14490, LOC_Os07g01470, LOC_Os03g40930, LOC_Os03g04940, LOC_Os05g08740, LOC_Os05g19370, LOC_Os06g14170, LOC_Os04g45340, LOC_Os02g07740,
LOC_Os10g02700, LOC_Os06g51500, LOC_Os06g20500, LOC_Os03g17500, LOC_Os03g10820, ChrSy.fgenesh.gene.47, LOC_Os02g56020, LOC_Os07g02960, LOC_Os03g42480, LOC_Os12g03090, LOC_Os02g35240, LOC_Os03g17440, LOC_Os09g24440, LOC_Os03g49590, LOC_Os01g12940, LOC_Os06g12680, LOC_Os01g07610, LOC_Os12g39650, LOC_Os01g54890, LOC_Os11g01210, LOC_Os02g40420, LOC_Os02g07840, LOC_Os02g50370, LOC_Os10g20235, LOC_Os01g61830,
LOC_Os02g51500, LOC_Os02g11020, LOC_Os07g07540, LOC_Os03g06210, LOC_Os12g34874, LOC_Os11g06680, LOC_Os02g49660, LOC_Os01g56420, LOC_Os12g43520, LOC_Os03g49450, LOC_Os03g18960, LOC_Os03g61210, LOC_Os07g03418, LOC_Os03g61019, LOC_Os04g01610, LOC_Os05g51080, LOC_Os07g08180, LOC_Os04g35250, LOC_Os09g34000, LOC_Os12g31560, LOC_Os08g33460, LOC_Os04g28880, LOC_Os01g14110, LOC_Os02g58090, LOC_Os02g21870,
LOC_Os01g12460, LOC_Os02g34270, LOC_Os10g07420, LOC_Os02g57170, LOC_Os06g22390, LOC_Os01g39760, LOC_Os06g47870, LOC_Os03g44290, LOC_Os05g50840, LOC_Os09g26480, LOC_Os02g15310, LOC_Os01g62600, LOC_Os03g17070, LOC_Os02g09660, LOC_Os03g59650, LOC_Os08g02370, LOC_Os02g57210, LOC_Os01g14440, LOC_Os08g23460, LOC_Os05g03620, LOC_Os03g14290, LOC_Os03g45330, LOC_Os09g18280, LOC_Os03g21710, LOC_Os08g03690

Family: LBD
